Mycobactin biosynthesis in Nocardioides albertanoniae

Class: Siderophore biosynthesis. Proteins placed by automatic annotation (unreviewed entries).

Other members. Genes: FB381_1738 (A0A543A5I4), FB381_1736 (A0A543A5L6)
